Thiamine metabolism in unclassified Anaerostipes (metagenomic species pangenome msp_1906)
Subsystem of Gut microbiome atlas model msp_1906, a genome-scale metabolic model of unclassified Anaerostipes (metagenomic species pangenome msp_1906). It holds 5 reactions.
The model file names no subsystems; reactions are grouped by the subsystem or pathway that their identifiers have in BiGG, VMH, KEGG or MetaCyc, so a group may be only a fragment of its pathway.

- ATP + 4-Amino-5-phosphomethyl-2-methylpyrimidine ⇌ ADP + 4-Amino-2-methyl-5-diphosphomethylpyrimidine in the cytosol. ATP:4-amino-2-methyl-5-phosphomethylpyrimidine phosphotransferase (EC 2.7.4.7), no gene assigned.
- H+ + 4-Methyl-5--2-phosphoethyl-thiazole + 4-Amino-2-methyl-5-diphosphomethylpyrimidine ⇌ PPi + Thiamine phosphate in the cytosol. 2-Methyl-4-amino-5-hydroxymethylpyrimidine-diphosphate:4-methyl-5- (EC 2.5.1.3), no gene assigned.
- H2O + Thiamine phosphate → Phosphate + H+ + Thiamin in the cytosol. thiamin phosphatase, extracellular (EC 3.1.3.-, 3.1.3.2), no gene assigned.
- ATP + Thiamin → AMP + TPP in the cytosol. ATP:thiamin pyrophosphotransferase (EC 2.7.6.2), no gene assigned.
- L-Cysteine + C15811 ⇌ L-Alanine + C15812 in the cytosol. L-cysteine:[ThiI] sulfurtransferase (EC 2.8.1.7), no gene assigned.